Organism: Sequoiadendron giganteum
Source: MapMan bin assignment (PLAZA 5.0)

Genes assigned to this bin (1):
- SEGI_23106

MapMan bin: Carbohydrate metabolism > starch metabolism > degradation > hydrolysis and phosphorolysis > plastidial alpha-glucan phosphorylase
Identifier: 3.2.3.3.4
Parent bin: Carbohydrate metabolism > starch metabolism > degradation > hydrolysis and phosphorolysis
